One subsystem of EMBL GEMs Saccharopolyspora flava DSM 44771, a genome-scale metabolic model of Saccharopolyspora flava DSM 44771: 20 reactions and 18 genes.
The model file names no subsystems; reactions are grouped by the subsystem or pathway that their identifiers have in BiGG, VMH, KEGG or MetaCyc, so a group may be only a fragment of its pathway.

1. Homoserine O trans acetylase, EC 2.3.1.31
   Acetyl-CoA + L-Homoserine <=> CoA + O Acetyl L homoserine  (cytosol)
   Genes: WP_093423223.1 or WP_093423500.1

2. O acetylhomoserine  thiol  lyase, EC 2.5.1.49
   Hydrogen sulfide + O Acetyl L homoserine => Acetate + H+ + L-Homocysteine  (cytosol)
   Genes: WP_093415602.1 or WP_093423223.1

3. Adenosylhomocysteinase, EC 3.3.1.1
   S-Adenosyl-L-homocysteine + H2O <=> Adenosine + L-Homocysteine  (cytosol)
   Genes: WP_093424379.1

4. Cystathionine beta synthase, EC 4.2.1.22
   L-Homocysteine + L-Serine => L-Cystathionine + H2O  (cytosol)
   Genes: WP_093415160.1 or WP_093416256.1

5. Cystathionine g lyase, EC 4.4.1.1
   L-Cystathionine + H2O => 2-Oxobutanoate + L-Cysteine + Ammonium  (cytosol)
   Genes: WP_093415602.1

6. Metb1, EC 2.5.1.48
   L-Cysteine + O Acetyl L homoserine => Acetate + L-Cystathionine + H+  (cytosol)
   Genes: WP_093415602.1

7. Cystathionine b-lyase, EC 4.4.1.8
   L-Cystathionine + H2O => L-Homocysteine + Ammonium + Pyruvate  (cytosol)
   Genes: WP_093415602.1 or WP_093417325.1 or WP_093423223.1

8. Homocysteine S-methyltransferase, EC 2.1.1.10
   S-Adenosyl-L-methionine + L-Homocysteine => S-Adenosyl-L-homocysteine + H+ + L-Methionine  (cytosol)
   Genes: WP_093414343.1 or WP_093416783.1

9. Cytosine 5 methyltransferase, EC 2.1.1.37
   S-Adenosyl-L-methionine + Cytosine <=> S-Adenosyl-L-homocysteine + H+ + 5-Methylcytosine  (cytosol)

10. Methionine adenosyltransferase, EC 2.5.1.6
   ATP + H2O + L-Methionine => S-Adenosyl-L-methionine + Phosphate + Diphosphate  (cytosol)
   Genes: WP_093423755.1

11. Methionine g lyase, EC 4.4.1.11
   H2O + L-Methionine => 2-Oxobutanoate + Ammonium + Methanethiol  (cytosol)
   Genes: WP_093415602.1

12. Methionine oxidation (spontaneous)
   Hydrogen peroxide + L-Methionine => H2O + L-Methionine Sulfoxide  (cytosol)
   Genes: none (spontaneous)

13. L-methionine-S-oxide reductase, EC 1.8.4.14
   L-Methionine Sulfoxide + Reduced thioredoxin => H2O + L-Methionine + Oxidized thioredoxin  (cytosol)
   Genes: (WP_093414608.1 and WP_093419451.1) or (WP_093418842.1 and WP_093419451.1) or (WP_093419451.1 and WP_093419606.1)

14. Methionine oxidation 2 (spontaneous)
   Hydrogen peroxide + L-Methionine => H2O + L-methionine-R-sulfoxide  (cytosol)
   Genes: none (spontaneous)

15. L-methionine-R-sulfoxide reductase, EC 1.8.4.14
   L-methionine-R-sulfoxide + Reduced thioredoxin => H2O + L-Methionine + Oxidized thioredoxin  (cytosol)
   Genes: WP_093416452.1

16. Methionine synthase, EC 2.1.1.13
   5-Methyltetrahydrofolate + L-Homocysteine => H+ + L-Methionine + 5,6,7,8-Tetrahydrofolate  (cytosol)
   Genes: WP_093414441.1 or WP_093414449.1 or WP_093423488.1

17. O-succinylhomoserine lyase (L-cysteine), EC 2.5.1.48
   L-Cysteine + O-Succinyl-L-homoserine => L-Cystathionine + H+ + Succinate  (cytosol)
   Genes: WP_093415602.1 or WP_093423223.1

18. Homoserine O-succinyltransferase, EC 2.3.1.46
   L-Homoserine + Succinyl-CoA => CoA + O-Succinyl-L-homoserine  (cytosol)

19. O-succinylhomoserine lyase (H2S), EC 2.5.1.48
   Hydrogen sulfide + O-Succinyl-L-homoserine => H+ + L-Homocysteine + Succinate  (cytosol)
   Genes: WP_093415602.1 or WP_093423223.1

20. O succinylhomoserine lyase  elimination   reversible, EC 4.2.99.9
   H2O + O-Succinyl-L-homoserine => 2-Oxobutanoate + H+ + Ammonium + Succinate  (cytosol)
   Genes: WP_093415602.1

Subsystem: Methionine Metabolism